(1,4)-β-D-xylan degradation

Organism: Chromochloris zofingiensis
Source: CzofingiensisCyc enzyme list, placed on PMN pathways by enzyme name (computationally predicted pathway/genome database)

Identifier: PWY-6717
Pathway class: Glycan Degradation; Xylan Degradation
Evidence in the reference record: computational

Summary (from the reference record of this pathway):
Xylan is found in the cell walls of plants and some green and red algae, and is the major constituent of hemicellulose. By far the more common type of xylan is a (1→4)-β-D-xylan, a linear polymer of β-D-xylopyranose residues linked by (1→4) glycosidic bonds. This polysaccharide backbone is often decorated by additional sugars, forming complex polymers such as arabinoxylan and glucuronoxylan. Arabinoxylans have been identified in wheat, rye, barley, oat, rice, sorghum, as well as in some other plants: pangola grass, bamboo shoots and rye grass. Glucuronoxylans and glucuronoarabinoxylans are located mainly in the secondary wall and function as an adhesive by forming covalent and non-covalent bonds with lignin, cellulose and other polymers essential to the integrity of the cell wall. Angiosperm (hardwood) glucuronoxylans also have a high rate of substitution (70–80%) by acetyl groups, at position 2 and/or 3 of the β-D-xylopyranosyl The degradation of cell wall is immensely important in industrial production as a supplement in animal feed, food and beverages, textiles, bleaching and production of biofuels. The main enzymes involved in xylan degradation are the xylanases. These enzymes are produced mainly by microorganisms that break down plant cell walls, but are also present in marine algae, protozoans, crustaceans, insects, snails and seeds of land plants [PMID 9118232]. The principle source of xylanases for the industry are filamentous fungi, since they secrete these enzymes into the medium and their xylanase levels are very high [PMID 15944805]. In recent years there has been a focus on xylanases from extremophiles that can withstand high temperatures and extreme pH found during industrial processes [PMID 21120468]. Due to the complex structure of xylan polymers, degradation requires a number of different types of enzymes working in tandem. These include endoxylanases (EC 3.2.1.8, endo-1,4-β-xylanase; EC 3.2.1.136, glucuronoarabinoxylan endo-1,4-β-xylanase), β-xylosidases (EC 3.2.1.156, oligosaccharide reducing-end xylanase; EC 3.2.1.37, xylan 1,4-β-xylosidase), ferulate esterases (EC 3.1.1.73), acetylxylan esterases (EC 3.1.1.72), α-glucuronidases (EC 3.2.1.139), arabinases (EC 3.2.1.99 and arabinofuranosidases (EC 3.2.1.55).

Reactions in order:
1. a (1→4)-β-D-xylan + n H2O => n (1->4)-β-D-xylan oligosaccharide (EC 3.2.1.8; 3.2.1.8-RXN)
   enzyme: endo-1,4-beta-xylanase, encoded by Cz04g30200, Cz03g38080, Cz16g02250, Cz04g34080
2. a (1->4)-β-D-xylan oligosaccharide + n H2O => n β-D-xylopyranose (EC 3.2.1.37; 3.2.1.37-RXN)
   no enzyme is linked to this step in the database

Genes (4): Cz04g30200, Cz03g38080, Cz16g02250, Cz04g34080
